Organism: Paracoccus lichenicola. Proteins placed by automatic annotation (unreviewed entries).

Member: phosphatidylglycerol--prolipoprotein diacylglyceryl transferase (EC 2.5.1.145). Genes: lgt (GIY56_00550, A0A6L6HI01)
  L-cysteinyl-[prolipoprotein] + a 1,2-diacyl-sn-glycero-3-phospho-(1'-sn-glycerol) = an S-1,2-diacyl-sn-glyceryl-L-cysteinyl-[prolipoprotein] + sn-glycerol 1-phosphate + H(+) [RHEA:56712]

Pathway: lipoprotein biosynthesis (diacylglyceryl transfer) (protein modification) in Paracoccus lichenicola.
